Organism: Pseudaquabacterium pictum. Proteins placed by automatic annotation (unreviewed entries).

Member: anhydro-N-acetylmuramic acid kinase (EC 2.7.1.170). Genes: anmK (AQPW35_47940, A0A480AWJ9)
  1,6-anhydro-N-acetyl-beta-muramate + ATP + H2O = N-acetyl-D-muramate 6-phosphate + ADP + H(+) [RHEA:24952]
Member: UDP-N-acetylmuramate L-alanyl-gamma-D-glutamyl-meso-2,6-diaminoheptanedioate ligase (EC 6.3.2.45). Genes: mpl (AQPW35_26440, A0A480AQ66)
  UDP-N-acetyl-alpha-D-muramate + L-alanyl-gamma-D-glutamyl-meso-2,6-diaminopimelate + ATP = UDP-N-acetyl-alpha-D-muramoyl-L-alanyl-gamma-D-glutamyl-meso-2,6-diaminopimelate + ADP + phosphate + H(+) [RHEA:29563]
Other members. Genes: nagZ (AQPW35_26080, A0A480ATJ8)

Pathway: peptidoglycan recycling (cell wall biogenesis) in Pseudaquabacterium pictum.
